Pyridoxal 5'-phosphate salvage in Chromatocurvus halotolerans

Class: Cofactor metabolism. Proteins placed by automatic annotation (unreviewed entries).

Sub-pathway: pyridoxal 5'-phosphate from pyridoxine 5'-phosphate
Step 1 of 1: pyridoxal 5'-phosphate synthase (EC 1.4.3.5). Genes: pdxH (EV688_11228, A0A4R2KU79)
  pyridoxine 5'-phosphate + O2 = pyridoxal 5'-phosphate + H2O2 [RHEA:15149]
  pyridoxamine 5'-phosphate + O2 + H2O = pyridoxal 5'-phosphate + H2O2 + NH4(+) [RHEA:15817]
